Organism: Allium sativum
Source: MapMan bin assignment (PLAZA 5.0)

Genes assigned to this bin (2):
- Asa5G01203
- Asa5G01206

MapMan bin: Multi-process regulation > phosphatidylinositol and inositol phosphate system > biosynthesis > phosphatidylinositol kinase activities > phosphatidylinositol 4-kinase activities > phosphatidylinositol 4-kinase (PI4K-beta)
Identifier: 27.5.1.4.2.2
Parent bin: Multi-process regulation > phosphatidylinositol and inositol phosphate system > biosynthesis > phosphatidylinositol kinase activities > phosphatidylinositol 4-kinase activities
